Organism: Frankia casuarinae. Proteins placed by automatic annotation (unreviewed entries).

Other members. Genes: Francci3_1462 (Q2JD03)

Pathway: phospholipid metabolism (lipid metabolism) in Frankia casuarinae.
